Organism: Phyllostachys edulis
Source: MapMan bin assignment (PLAZA 5.0)

Sliding clamp protein (2):
PH02Gene32591, PH02Gene05832

PCNA sliding clamp loader complex (10):
PH02Gene00568, PH02Gene01902, PH02Gene06405, PH02Gene06704, PH02Gene11283, PH02Gene15176, PH02Gene15814, PH02Gene21353, PH02Gene36643, PH02Gene48173

MapMan bin: Cell cycle organisation > DNA replication > elongation > DNA-tracking platform
Identifier: 13.2.3.4
Parent bin: Cell cycle organisation > DNA replication > elongation
Child terms with annotated genes: Cell cycle organisation > DNA replication > elongation > DNA-tracking platform > sliding clamp protein (PCNA) (2); Cell cycle organisation > DNA replication > elongation > DNA-tracking platform > PCNA sliding clamp loader complex (10)
